A KEGG organism pathway
Organism: Dictyoglomus turgidum (Prokaryotes > Bacteria > Dictyoglomota > Dictyoglomus)
Genes are placed on KEGG's reference pathway by orthology. The organism may not use every step.
Only part of this genome's gene assignments is listed here.

Genes:
- Dtur_0277: Mannan endo-1,4-beta-mannosidase [K01218; EC 3.2.1.78]
- Dtur_0629: Mannan endo-1,4-beta-mannosidase [K01218; EC 3.2.1.78]
- Dtur_0690: Anthranilate synthase [K01657; EC 4.1.3.27]
- Dtur_0691: glutamine amidotransferase of anthranilate synthase [K01658; EC 4.1.3.27]
- Dtur_0430: Pectate lyase/Amb allergen [K01728; EC 4.2.2.2]
- Dtur_0431: Pectate lyase/Amb allergen [K01728; EC 4.2.2.2]
- Dtur_0435: Pectate lyase/Amb allergen [K01728; EC 4.2.2.2]
- Dtur_0935: branched-chain amino acid transport system ATP-binding protein [K01995]
- Dtur_0936: branched-chain amino acid transport system ATP-binding protein [K01996]
- Dtur_0933: branched-chain amino acid transport system permease protein [K01997]
- Dtur_0934: branched-chain amino acid transport system permease protein [K01998]
- Dtur_0932: branched-chain amino acid transport system substrate-binding protein [K01999]
- Dtur_0519: putative spermidine/putrescine transport system ATP-binding protein [K02052]
- Dtur_0521: putative spermidine/putrescine transport system permease protein [K02053]
- Dtur_0520: putative spermidine/putrescine transport system permease protein [K02054]
- Dtur_0518: putative spermidine/putrescine transport system substrate-binding protein [K02055]
- Dtur_1410: preprotein translocase subunit SecA [K03070; EC 7.4.2.8]
- Dtur_1376: preprotein translocase subunit SecE [K03073]
- Dtur_1134: preprotein translocase subunit SecG [K03075]
- Dtur_1000: preprotein translocase subunit SecY [K03076]
- Dtur_1538: signal recognition particle subunit SRP54 [K03106; EC 3.6.5.4]
- Dtur_0948: fused signal recognition particle receptor [K03110]
- Dtur_1605: preprotein translocase subunit YajC [K03210]
- Dtur_0119: YidC/Oxa1 family membrane protein insertase [K03217]
- Dtur_0668: oligopeptide transport system ATP-binding protein [K10823]
- Dtur_1814: CRP/FNR family transcriptional regulator, cyclic AMP receptor protein [K10914]
- Dtur_0664: oligopeptide transport system substrate-binding protein [K15580]
- Dtur_0665: oligopeptide transport system permease protein [K15581]
- Dtur_0666: oligopeptide transport system permease protein [K15582]
- Dtur_0667: oligopeptide transport system ATP-binding protein [K15583]

This pathway is Quorum sensing - Dictyoglomus turgidum.
KEGG pathway dtu02024
Class: Cellular Processes > Cellular community - prokaryotes
